Homologous recombination - Streptomyces rubrolavendulae
KEGG pathway srn03440
Organism: Streptomyces rubrolavendulae (Prokaryotes > Bacteria > Actinomycetota > Streptomyces)
The steps and any description are KEGG's general ones. This genome's genes are matched to them by orthology.
Class: Genetic Information Processing > Replication and repair

## Genes
ssb1 (A4G23_01746): Single-stranded DNA-binding protein 1 [K03111]
ssb2 (A4G23_02766): Single-stranded DNA-binding protein 2 [K03111]
recF (A4G23_02736): DNA replication and repair protein RecF [K03629]
recO (A4G23_01599): DNA repair protein RecO [K03584]
recR (A4G23_02993): Recombination protein RecR [K06187]
A4G23_04288: recombinase A [K03553]
polA_1 (A4G23_01194): DNA polymerase I [K02335; EC 2.7.7.7]
ruvA (A4G23_00763): Holliday junction ATP-dependent DNA helicase RuvA [K03550]
ruvB (A4G23_00762): Holliday junction ATP-dependent DNA helicase RuvB [K03551; EC 5.6.2.4]
ruvC (A4G23_00764): Crossover junction endodeoxyribonuclease RuvC [K01159; EC 3.1.21.10]
recG (A4G23_04129): ATP-dependent DNA helicase RecG [K03655; EC 5.6.2.4]
A4G23_03937: Divergent AAA domain protein [K03655; EC 5.6.2.4]
recD2_2 (A4G23_01788): ATP-dependent RecD-like DNA helicase [K03581; EC 3.1.11.5]
dnaE (A4G23_01248): DNA polymerase III subunit alpha [K02337; EC 2.7.7.7]
dnaN_2 (A4G23_02738): DNA polymerase III subunit beta [K02338; EC 2.7.7.7]
dnaX_1 (A4G23_02637): DNA polymerase III subunit tau [K02343; EC 2.7.7.7]
A4G23_01626: hypothetical protein [K02340; EC 2.7.7.7]
dnaX_2 (A4G23_03044): DNA polymerase III subunit tau [K02341; EC 2.7.7.7]
dnaQ (A4G23_01063): DNA polymerase III subunit epsilon [K02342; EC 2.7.7.7]
A4G23_00779: DNA polymerase III subunit epsilon [K02342; EC 2.7.7.7]
polC (A4G23_04674): DNA polymerase III PolC-type [K02342; EC 2.7.7.7]
priA_1 (A4G23_00719): Primosomal protein N' [K04066; EC 5.6.2.4]
